# Benzoate degradation - Streptococcus suis D12 (serotype 9)
KEGG pathway ssk00362
Organism: Streptococcus suis D12 (serotype 9) (Prokaryotes > Bacteria > Bacilli > Streptococcus)
Genes are placed on KEGG's reference pathway by orthology. The organism may not use every step.
Class: Metabolism > Xenobiotics biodegradation and metabolism

Reactions:
- Catechol => 2-Hydroxymuconate semialdehyde. Catechol + Oxygen <=> 2-Hydroxymuconate semialdehyde (R00816, EC 1.13.11.2). Catalysed by catechol 2,3-dioxygenase: SSUD12_1639.
- 2-Hydroxymuconate <=> gamma-Oxalocrotonate (R03966, EC 5.3.2.6). Catalysed by 4-oxalocrotonate tautomerase: SSUD12_0947.
- Acetoacetyl-CoA => Acetyl-CoA. 2 Acetyl-CoA <=> CoA + Acetoacetyl-CoA (R00238, EC 2.3.1.9). Catalysed by acetyl-CoA C-acetyltransferase: SSUD12_1595.
- 3-Sulfocatechol => 2-Hydroxymuconate. 3-Sulfocatechol + Oxygen + H2O <=> 2-Hydroxymuconate + Sulfite (R07795, EC 1.13.11.2). Catalysed by catechol 2,3-dioxygenase: SSUD12_1639.

Compounds on the reference map, across all species:
Pyruvate; Acetyl-CoA; Oxaloacetate; Acetaldehyde; Catechol; Succinyl-CoA; Phenol; 4-Hydroxybenzoate; Benzoate; 2,3-Dihydroxybenzoate; 3,4-Dihydroxybenzoate; Acetoacetyl-CoA; Benzoyl-CoA; Glutaryl-CoA; Hydroquinone; 3-Hydroxybenzoate; 2-Hydroxy-2,4-pentadienoate; 2,5-Dihydroxybenzoate; 2-Hydroxymuconate semialdehyde; 3-Oxoadipate; Crotonoyl-CoA; Pimeloyl-CoA; (S)-3-Hydroxybutanoyl-CoA; 3-Carboxy-cis,cis-muconate; 2-Carboxy-2,5-dihydro-5-oxofuran-2-acetate; Benzene; Resorcinol; 2-Maleylacetate; 3-Oxoadipyl-CoA; Glutaconyl-1-CoA; cis,cis-Muconate; 2-Hydroxymuconate; 4-Methoxybenzoate; Benzene-1,2,4-triol; 4-Hydroxybenzoyl-CoA; gamma-Oxalocrotonate; 2-Oxo-2,3-dihydrofuran-5-acetate; 4-Hydroxy-2-oxopentanoate; 2-Pyrone-4,6-dicarboxylate; 3-Hydroxy-cis,cis-muconate; 4-Oxocyclohexanecarboxylate; cis-1,2-Dihydrobenzene-1,2-diol; 4-Carboxy-4-hydroxy-2-oxoadipate; (1E,3E)-4-Hydroxybuta-1,3-diene-1,2,4-tricarboxylate; trans-4-Hydroxycyclohexanecarboxylate; (1E)-4-Oxobut-1-ene-1,2,4-tricarboxylate; 3-Carboxy-2-hydroxymuconate semialdehyde; 4-Carboxy-2-hydroxymuconate semialdehyde; 3-Carboxy-2,5-dihydro-5-oxofuran-2-acetate; 2-Hydroxy-2-hydropyrone-4,6-dicarboxylate; Parapyruvate; 4-Methylene-2-oxoglutarate; (1R,6S)-1,6-Dihydroxycyclohexa-2,4-diene-1-carboxylate; Cyclohexa-1,5-diene-1-carbonyl-CoA; 2-Aminobenzenesulfonate; 3-Sulfocatechol; 3-Hydroxypimeloyl-CoA; 3-Oxopimeloyl-CoA; 6-Carboxyhex-2-enoyl-CoA; 6-Hydroxycyclohex-1-ene-1-carbonyl-CoA; Cyclohexa-2,5-diene-1-carbonyl-CoA; Cyclohexa-1,4-diene-1-carbonyl-CoA; Cyclohex-1-ene-1-carbonyl-CoA; 2-Hydroxycyclohexane-1-carbonyl-CoA; 2-Oxocyclohexane-1-carbonyl-CoA; 6-Oxocyclohex-1-ene-1-carbonyl-CoA; Cyclohexane-1-carboxylate; Cyclohexane-1-carbonyl-CoA; 5-Carboxy-2-pentenoyl-CoA; (S)-5-Oxo-2,5-dihydrofuran-2-acetate; 3,4-Didehydroadipyl-CoA; 3,4-Didehydroadipyl-CoA semialdehyde; 2,3-Epoxy-2,3-dihydrobenzoyl-CoA; 2,6-Dihydroxybenzoate; cis-4-Hydroxycyclohexane-1-carboxylate; 4-Oxocyclohex-2-ene-1-carboxylate; 4-Oxocyclohex-2,5-dienecarboxylate

Related pathways:
- Glycolysis / Gluconeogenesis; Citrate cycle (TCA cycle); Tyrosine metabolism; Phenylalanine metabolism; Aminobenzoate degradation; Folate biosynthesis
